# Porphyrin metabolism - Rossellomorea aquimaris
KEGG pathway raz00860
Organism: Rossellomorea aquimaris (Prokaryotes > Bacteria > Bacilli > Rossellomorea)
The steps and any description are KEGG's general ones. This genome's genes are matched to them by orthology.
Class: Metabolism > Metabolism of cofactors and vitamins

[Heme biosynthesis, bacteria, glutamyl-tRNA => coproporphyrin III => heme (module M00926, complete in this genome)]
1) L-Glutamyl-tRNA(Glu) => (S)-4-Amino-5-oxopentanoate. L-Glutamyl-tRNA(Glu) + NADPH + H+ <=> (S)-4-Amino-5-oxopentanoate + tRNA(Glu) + NADP+ (R04109, EC 1.2.1.70). Catalysed by glutamyl-tRNA reductase: hemA (U9J35_16295).
2) (S)-4-Amino-5-oxopentanoate => 5-Aminolevulinate. 5-Aminolevulinate <=> (S)-4-Amino-5-oxopentanoate (R02272, EC 5.4.3.8). Catalysed by glutamate-1-semialdehyde 2,1-aminomutase: U9J35_06775, hemL (U9J35_16270).
3) 5-Aminolevulinate => Porphobilinogen. 2 5-Aminolevulinate <=> Porphobilinogen + 2 H2O (R00036, EC 4.2.1.24). Catalysed by porphobilinogen synthase: hemB (U9J35_16275).
4) Porphobilinogen => Hydroxymethylbilane. 4 Porphobilinogen + H2O <=> Hydroxymethylbilane + 4 Ammonia (R00084, EC 2.5.1.61). Catalysed by hydroxymethylbilane synthase: hemC (U9J35_16285).
5) Hydroxymethylbilane => Uroporphyrinogen III. Hydroxymethylbilane <=> Uroporphyrinogen III + H2O (R03165, EC 4.2.1.75). Catalysed by uroporphyrinogen-III synthase: U9J35_16280.
6) Uroporphyrinogen III => Coproporphyrinogen III. Uroporphyrinogen III <=> Coproporphyrinogen III + 4 CO2 (R03197, EC 4.1.1.37). Catalysed by uroporphyrinogen decarboxylase: hemE (U9J35_07725).
7) Coproporphyrinogen III => Coproporphyrin III. Coproporphyrinogen III + 3 Oxygen <=> Coproporphyrin III + 3 Hydrogen peroxide (R04178, EC 1.3.3.15). Catalysed by protoporphyrinogen/coproporphyrinogen III oxidase: hemY (U9J35_07735), U9J35_11340.
8) Coproporphyrin III => Fe-coproporphyrin III. Fe-coproporphyrin III + 2 H+ <=> Coproporphyrin III + Fe2+ (R11329, EC 4.99.1.9). Catalysed by protoporphyrin/coproporphyrin ferrochelatase: hemH (U9J35_07730).
9) Fe-coproporphyrin III => Heme. Fe-coproporphyrin III + 2 Hydrogen peroxide <=> Heme + 2 CO2 + 4 H2O (R11522, EC 1.3.98.5). Catalysed by hydrogen peroxide-dependent heme synthase: hemQ (U9J35_21945).

[Siroheme biosynthesis, glutamyl-tRNA => siroheme (module M00846, complete in this genome)]
1) L-Glutamyl-tRNA(Glu) => (S)-4-Amino-5-oxopentanoate. Reaction R04109 (hemA), as in step 1 of module M00926.
2) (S)-4-Amino-5-oxopentanoate => 5-Aminolevulinate. Reaction R02272 (U9J35_06775, hemL), as in step 2 of module M00926.
3) 5-Aminolevulinate => Porphobilinogen. Reaction R00036 (hemB), as in step 3 of module M00926.
4) Porphobilinogen => Hydroxymethylbilane. Reaction R00084 (hemC), as in step 4 of module M00926.
5) Hydroxymethylbilane => Uroporphyrinogen III. Reaction R03165 (U9J35_16280), as in step 5 of module M00926.
6) Uroporphyrinogen III => Precorrin 2. 2 S-Adenosyl-L-methionine + Uroporphyrinogen III <=> 2 S-Adenosyl-L-homocysteine + Precorrin 2 (R03194, EC 2.1.1.107). Catalysed by uroporphyrin-III C-methyltransferase: cobA (U9J35_12280).
7) Precorrin 2 => Sirohydrochlorin. Precorrin 2 + NAD+ <=> Sirohydrochlorin + NADH + H+ (R03947, EC 1.3.1.76). Catalysed by precorrin-2 dehydrogenase: U9J35_12270.
8) Sirohydrochlorin => Siroheme. Siroheme + 2 H+ <=> Fe2+ + Sirohydrochlorin (R02864, EC 4.99.1.4). Catalysed by sirohydrochlorin ferrochelatase: U9J35_12275.

[Heme biosynthesis, plants and bacteria, glutamate => heme (module M00121, partly present)]
1) L-Glutamate => L-Glutamyl-tRNA(Glu). Reaction R05578. No gene is listed for this step.
2) L-Glutamyl-tRNA(Glu) => (S)-4-Amino-5-oxopentanoate. Reaction R04109 (hemA), as in step 1 of module M00926.
3) (S)-4-Amino-5-oxopentanoate => 5-Aminolevulinate. Reaction R02272 (U9J35_06775, hemL), as in step 2 of module M00926.
4) 5-Aminolevulinate => Porphobilinogen. Reaction R00036 (hemB), as in step 3 of module M00926.
5) Porphobilinogen => Hydroxymethylbilane. Reaction R00084 (hemC), as in step 4 of module M00926.
6) Hydroxymethylbilane => Uroporphyrinogen III. Reaction R03165 (U9J35_16280), as in step 5 of module M00926.
7) Uroporphyrinogen III => Coproporphyrinogen III. Reaction R03197 (hemE), as in step 6 of module M00926.
8) Coproporphyrinogen III => Protoporphyrinogen IX. Coproporphyrinogen III + 2 S-Adenosyl-L-methionine <=> Protoporphyrinogen IX + 2 CO2 + 2 L-Methionine + 2 5'-Deoxyadenosine (R06895, EC 1.3.98.3). Catalysed by oxygen-independent coproporphyrinogen III oxidase: U9J35_07550, hemW (U9J35_15595).
9) Protoporphyrinogen IX => Protoporphyrin. Protoporphyrinogen IX + 3 Oxygen <=> Protoporphyrin + 3 Hydrogen peroxide (R03222, EC 1.3.3.4). Catalysed by protoporphyrinogen/coproporphyrinogen III oxidase: hemY, U9J35_11340.
10) Protoporphyrin => Heme. Protoporphyrin + Fe2+ <=> Heme + 2 H+ (R00310, EC 4.98.1.1). Catalysed by protoporphyrin/coproporphyrin ferrochelatase: hemH.

[Cobalamin biosynthesis, cobyrinate a,c-diamide => cobalamin (module M00122, partly present)]
1) Cob(II)yrinate a,c diamide => Adenosyl cobyrinate a,c diamide. 2 ATP + 2 Cob(II)yrinate a,c diamide + [Reduced NADPH---hemoprotein reductase] <=> 2 Triphosphate + 2 Adenosyl cobyrinate a,c diamide + [Oxidized NADPH---hemoprotein reductase] (R12184, EC 2.5.1.17). Catalysed by cob(I)alamin adenosyltransferase: U9J35_06810, U9J35_12755.
2) Adenosyl cobyrinate a,c diamide => Adenosyl cobyrinate hexaamide. Reaction R05225. No gene is listed for this step.
3) Adenosyl cobyrinate hexaamide => Adenosyl cobinamide. ATP + Adenosyl cobyrinate hexaamide + (R)-1-Aminopropan-2-ol <=> ADP + Orthophosphate + Adenosyl cobinamide (R07302, EC 6.3.1.10). Catalysed by adenosylcobinamide-phosphate synthase: cbiB (U9J35_19935).
4) Adenosyl cobinamide => Adenosyl cobinamide phosphate. Adenosyl cobinamide + ATP <=> Adenosyl cobinamide phosphate + ADP (R05221, EC 2.7.1.156). Catalysed by adenosylcobinamide kinase / adenosylcobinamide-phosphate guanylyltransferase: U9J35_12775. Alternatively: Adenosyl cobinamide + GTP <=> Adenosyl cobinamide phosphate + GDP (R06558, EC 2.7.1.156). Catalysed by adenosylcobinamide kinase / adenosylcobinamide-phosphate guanylyltransferase: U9J35_12775.
Alternative to steps 3-4: Adenosyl cobyrinate hexaamide => Adenosyl cobinamide phosphate. Adenosyl cobyrinate hexaamide + D-1-Aminopropan-2-ol O-phosphate + ATP <=> Adenosyl cobinamide phosphate + ADP + Orthophosphate (R06529, EC 6.3.1.10). Catalysed by adenosylcobinamide-phosphate synthase: cbiB.
5) Adenosyl cobinamide phosphate => Adenosine-GDP-cobinamide. Adenosyl cobinamide phosphate + GTP <=> Adenosine-GDP-cobinamide + Diphosphate (R05222, EC 2.7.7.62). Catalysed by adenosylcobinamide kinase / adenosylcobinamide-phosphate guanylyltransferase: U9J35_12775.
6) New starting compound: Dimethylbenzimidazole => N1-(5-Phospho-alpha-D-ribosyl)-5,6-dimethylbenzimidazole. Reaction R04148. No gene is listed for this step.
7) N1-(5-Phospho-alpha-D-ribosyl)-5,6-dimethylbenzimidazole => alpha-Ribazole. N1-(5-Phospho-alpha-D-ribosyl)-5,6-dimethylbenzimidazole + H2O <=> alpha-Ribazole + Orthophosphate (R04594, EC 3.1.3.73). Catalysed by alpha-ribazole phosphatase: U9J35_12765.
8) Adenosine-GDP-cobinamide + alpha-Ribazole => Cobamide coenzyme. Cobamide coenzyme + GMP <=> Adenosine-GDP-cobinamide + alpha-Ribazole (R05223, EC 2.7.8.26). Catalysed by adenosylcobinamide-GDP ribazoletransferase: U9J35_12770.

[Further reactions]
Cob(I)yrinate a,c diamide => Adenosyl cobyrinate a,c diamide. Cob(I)yrinate a,c diamide + ATP <=> Adenosyl cobyrinate a,c diamide + Triphosphate (R05220, EC 2.5.1.17). Catalysed by cob(I)alamin adenosyltransferase: U9J35_06810, U9J35_12755.
Uroporphyrinogen I => Coproporphyrinogen I. Uroporphyrinogen I <=> Coproporphyrinogen I + 4 CO2 (R04972, EC 4.1.1.37). Catalysed by uroporphyrinogen decarboxylase: hemE.
Fe2+ => Fe3+. Oxygen + 4 Fe2+ + 4 H+ <=> 4 Fe3+ + 2 H2O (R00078, EC 1.16.3.1). Catalysed by bacterioferritin: U9J35_02190.
Heme => Heme O. Heme + H2O + trans,trans-Farnesyl diphosphate <=> Heme O + Diphosphate (R07411, EC 2.5.1.141). Catalysed by heme o synthase: cyoE (U9J35_09190).
Heme O => Heme A. Heme O + H2O + 2 Acceptor <=> Heme A + 2 Reduced acceptor (R07412, EC 1.17.99.9). Catalysed by heme a synthase: U9J35_09185.
Heme => 5-Oxo-delta-bilirubin + Fe2+. Heme + 5 Reduced acceptor + 4 Oxygen <=> 5-Oxo-delta-bilirubin + Fe2+ + Formaldehyde + 5 Acceptor + 4 H2O (R10468, EC 1.14.99.48). Catalysed by heme oxygenase (staphylobilin-producing): U9J35_02960.
Cob(I)alamin => Cobamide coenzyme. ATP + Cob(I)alamin <=> Triphosphate + Cobamide coenzyme (R01492, EC 2.5.1.17). Catalysed by cob(I)alamin adenosyltransferase: U9J35_06810, U9J35_12755.
L-Threonine O-3-phosphate => D-1-Aminopropan-2-ol O-phosphate. L-Threonine O-3-phosphate <=> D-1-Aminopropan-2-ol O-phosphate + CO2 (R06530, EC 4.1.1.81). Catalysed by threonine-phosphate decarboxylase: cobD (U9J35_19930).
Cobinamide => Adenosyl cobinamide. ATP + Cobinamide <=> Triphosphate + Adenosyl cobinamide (R07268, EC 2.5.1.17). Catalysed by cob(I)alamin adenosyltransferase: U9J35_06810, U9J35_12755.

[Modules complete in this genome]
Siroheme biosynthesis, glutamyl-tRNA => siroheme (M00846)
Heme biosynthesis, bacteria, glutamyl-tRNA => coproporphyrin III => heme (M00926)
